EMBL GEMs Leptonema illini DSM 21528: Glycerophospholipid metabolism
Organism: Leptonema illini DSM 21528
127 reactions and 21 genes.
The model file names no subsystems; reactions are grouped by the subsystem or pathway that their identifiers have in BiGG, VMH, KEGG or MetaCyc, so a group may be only a fragment of its pathway.

reaction | equation | compartment | EC | gene rule | PMID
Acyl-(acyl carrier protein):phosphate acyltransferase (C12:0) | Dodecanoyl-ACP (n-C12:0ACP) + H+ + Phosphate → Acyl carrier protein + Dodecanoly-phosphate (n-C12:0) | cytosol | - | WP_002772421.1 | -
Acylphosphatase (C12:0) | Dodecanoly-phosphate (n-C12:0) + H2O → Dodecanoate (n-C12:0) + 2 H+ + Phosphate | cytosol | - | - | -
2-acyl-glycerophospho-glycerol acyltransferase (n-C12:0) | 2-Acyl-sn-glycero-3-phosphoglycerol (n-C12:0) + ATP + Dodecanoate (n-C12:0) → AMP + Phosphatidylglycerol (didodecanoyl, n-C12:0) + Diphosphate | cytosol | - | WP_002770655.1 or WP_086004591.1 | -
Acyl-(acyl carrier protein):phosphate acyltransferase (C14:0) | H+ + Myristoyl-ACP (n-C14:0ACP) + Phosphate → Acyl carrier protein + Tetradecanoyl-phosphate (n-C14:0) | cytosol | - | WP_002772421.1 | -
Acylphosphatase (C14:0) | H2O + Tetradecanoyl-phosphate (n-C14:0) → 2 H+ + Phosphate + Tetradecanoate (n-C14:0) | cytosol | - | - | -
2-acyl-glycerophospho-glycerol acyltransferase (n-C14:0) | 2-Acyl-sn-glycero-3-phosphoglycerol (n-C14:0) + ATP + Tetradecanoate (n-C14:0) → AMP + Phosphatidylglycerol (ditetradecanoyl, n-C14:0) + Diphosphate | cytosol | - | WP_002770655.1 or WP_086004591.1 | -
Acyl-(acyl carrier protein):phosphate acyltransferase (C14:1) | H+ + Phosphate + Cis-tetradec-7-enoyl-[acyl-carrier protein] (n-C14:1) → Acyl carrier protein + Tetradecanoyl-phosphate (n-C14:1) | cytosol | - | WP_002772421.1 | -
Acyl-phosphate:glycerol-3-phosphate acyltransferase (C14:1) | Glycerol 3-phosphate + Tetradecanoyl-phosphate (n-C14:1) → 1-tetradec-7-enoyl-sn-glycerol 3-phosphate + H+ + Phosphate | cytosol | - | - | -
1-tetradec-7-enoyl-sn-glycerol 3-phosphate O-acyltransferase (n-C14:1) | 1-tetradec-7-enoyl-sn-glycerol 3-phosphate + Cis-tetradec-7-enoyl-[acyl-carrier protein] (n-C14:1) → Acyl carrier protein + 1,2-ditetradec-7-enoyl-sn-glycerol 3-phosphate | cytosol | 2.3.1.51 | WP_002773986.1 | -
CDP-diacylglycerol synthetase (n-C14:1) | CTP + H+ + 1,2-ditetradec-7-enoyl-sn-glycerol 3-phosphate → CDP-1,2-ditetradec-7-enoylglycerol + Diphosphate | cytosol | 2.7.7.41 | WP_052608099.1 | -
Phosphatidylglycerol synthase (n-C14:1) | CDP-1,2-ditetradec-7-enoylglycerol + Glycerol 3-phosphate → CMP + H+ + Phosphatidylglycerophosphate (ditetradec-7-enoyl, n-C14:1) | cytosol | - | WP_002775451.1 | -
Phosphatidylserine syntase (n-C14:1) | CDP-1,2-ditetradec-7-enoylglycerol + L-Serine → CMP + H+ + Phosphatidylserine (ditetradec-7-enoyl, n-C14:1) | cytosol | - | WP_002772209.1 | -
Phosphatidylserine decarboxylase (n-C14:1) | H+ + Phosphatidylserine (ditetradec-7-enoyl, n-C14:1) → CO2 + Phosphatidylethanolamine (ditetradec-7-enoyl, n-C14:1) | cytosol | - | WP_002772253.1 | -
Acyl-(acyl carrier protein):phosphate acyltransferase (C16:0) | H+ + Palmitoyl-ACP (n-C16:0ACP) + Phosphate → Acyl carrier protein + Hexadecanoyl-phosphate (n-C16:0) | cytosol | - | WP_002772421.1 | -
Acyl-phosphate:glycerol-3-phosphate acyltransferase (C16:0) | Glycerol 3-phosphate + Hexadecanoyl-phosphate (n-C16:0) → 1-hexadecanoyl-sn-glycerol 3-phosphate + H+ + Phosphate | cytosol | - | - | -
1-hexadecanoyl-sn-glycerol 3-phosphate O-acyltransferase (n-C16:0) | 1-hexadecanoyl-sn-glycerol 3-phosphate + Palmitoyl-ACP (n-C16:0ACP) → Acyl carrier protein + 1,2-dihexadecanoyl-sn-glycerol 3-phosphate | cytosol | 2.3.1.51 | WP_002770655.1 or WP_002772501.1 or WP_002772925.1 or WP_002773986.1 | -
CDP-diacylglycerol synthetase (n-C16:0) | CTP + H+ + 1,2-dihexadecanoyl-sn-glycerol 3-phosphate → CDP-1,2-dihexadecanoylglycerol + Diphosphate | cytosol | 2.7.7.41 | WP_052608099.1 | -
Phosphatidylglycerol synthase (n-C16:0) | CDP-1,2-dihexadecanoylglycerol + Glycerol 3-phosphate → CMP + H+ + Phosphatidylglycerophosphate (dihexadecanoyl, n-C16:0) | cytosol | 2.7.8.5 | WP_002768923.1 or WP_002775451.1 | -
Phosphatidylserine syntase (n-C16:0) | CDP-1,2-dihexadecanoylglycerol + L-Serine → CMP + H+ + Phosphatidylserine (dihexadecanoyl, n-C16:0) | cytosol | 2.7.8.8 | WP_002772209.1 | -
Phosphatidylserine decarboxylase (n-C16:0) | H+ + Phosphatidylserine (dihexadecanoyl, n-C16:0) → CO2 + Phosphatidylethanolamine (dihexadecanoyl, n-C16:0) | cytosol | 4.1.1.65 | WP_002772253.1 | -
Acyl-(acyl carrier protein):phosphate acyltransferase (C16:1) | H+ + Cis-hexadec-9-enoyl-[acyl-carrier protein] (n-C16:1) + Phosphate → Acyl carrier protein + Hexadecanoyl-phosphate (n-C16:1) | cytosol | - | WP_002772421.1 | -
Acylphosphatase (C16:1) | H2O + Hexadecanoyl-phosphate (n-C16:1) → 2 H+ + Hexadecenoate (n-C16:1) + Phosphate | cytosol | - | - | -
2-acyl-glycerophospho-glycerol acyltransferase (n-C16:1) | 2-Acyl-sn-glycero-3-phosphoglycerol (n-C16:1) + ATP + Hexadecenoate (n-C16:1) → AMP + Phosphatidylglycerol (dihexadec-9-enoyl, n-C16:1) + Diphosphate | cytosol | - | WP_002770655.1 or WP_086004591.1 | -
Acyl-(acyl carrier protein):phosphate acyltransferase (C18:0) | H+ + Octadecanoyl-ACP (n-C18:0ACP) + Phosphate → Acyl carrier protein + Octadecanoyl-phosphate (n-C18:0) | cytosol | - | WP_002772421.1 | -
Acyl-phosphate:glycerol-3-phosphate acyltransferase (C18:0) | Glycerol 3-phosphate + Octadecanoyl-phosphate (n-C18:0) → 1-octadecanoyl-sn-glycerol 3-phosphate + H+ + Phosphate | cytosol | - | - | -
1-octadecanoyl-sn-glycerol 3-phosphate O-acyltransferase (n-C18:0) | 1-octadecanoyl-sn-glycerol 3-phosphate + Octadecanoyl-ACP (n-C18:0ACP) → Acyl carrier protein + 1,2-dioctadecanoyl-sn-glycerol 3-phosphate | cytosol | 2.3.1.51 | WP_002770655.1 or WP_002772925.1 or WP_002773986.1 | -
CDP-diacylglycerol synthetase (n-C18:0) | CTP + H+ + 1,2-dioctadecanoyl-sn-glycerol 3-phosphate → CDP-1,2-dioctadecanoylglycerol + Diphosphate | cytosol | 2.7.7.41 | WP_052608099.1 | -
Phosphatidylglycerol synthase (n-C18:0) | CDP-1,2-dioctadecanoylglycerol + Glycerol 3-phosphate → CMP + H+ + Phosphatidylglycerophosphate (dioctadecanoyl, n-C18:0) | cytosol | 2.7.8.5 | WP_002768923.1 or WP_002775451.1 | -
Phosphatidylserine syntase (n-C18:0) | CDP-1,2-dioctadecanoylglycerol + L-Serine → CMP + H+ + Phosphatidylserine (dioctadecanoyl, n-C18:0) | cytosol | 2.7.8.8 | WP_002772209.1 | -
Phosphatidylserine decarboxylase (n-C18:0) | H+ + Phosphatidylserine (dioctadecanoyl, n-C18:0) → CO2 + Phosphatidylethanolamine (dioctadecanoyl, n-C18:0) | cytosol | 4.1.1.65 | WP_002772253.1 | -
Acylphosphatase (C18:0) | H2O + Octadecanoyl-phosphate (n-C18:0) → 2 H+ + Octadecanoate (n-C18:0) + Phosphate | cytosol | - | - | -
2-acyl-glycerophospho-ethanolamine acyltransferase (n-C18:0) | 2-Acyl-sn-glycero-3-phosphoethanolamine (n-C18:0) + ATP + Octadecanoate (n-C18:0) → AMP + Phosphatidylethanolamine (dioctadecanoyl, n-C18:0) + Diphosphate | cytosol | 2.3.1.40 | WP_002770655.1 or WP_086004591.1 | -
2-acyl-glycerophospho-glycerol acyltransferase (n-C18:0) | 2-Acyl-sn-glycero-3-phosphoglycerol (n-C18:0) + ATP + Octadecanoate (n-C18:0) → AMP + Phosphatidylglycerol (dioctadecanoyl, n-C18:0) + Diphosphate | cytosol | - | WP_002770655.1 or WP_086004591.1 | -
Acyl-(acyl carrier protein):phosphate acyltransferase (C18:1) | H+ + Cis-octadec-11-enoyl-[acyl-carrier protein] (n-C18:1) + Phosphate → Acyl carrier protein + Octadecanoyl-phosphate (n-C18:1) | cytosol | - | WP_002772421.1 | -
Acylphosphatase (C18:1) | H2O + Octadecanoyl-phosphate (n-C18:1) → 2 H+ + Octadecenoate (n-C18:1) + Phosphate | cytosol | - | - | -
2-acyl-glycerophospho-glycerol acyltransferase (n-C18:1) | 2-Acyl-sn-glycero-3-phosphoglycerol (n-C18:1) + ATP + Octadecenoate (n-C18:1) → AMP + Phosphatidylglycerol (dioctadec-11-enoyl, n-C18:1) + Diphosphate | cytosol | - | WP_002770655.1 or WP_086004591.1 | -
Lysophospholipase L2 (2-acylglycerophosphoethanolamine, n-C16:0) | 2-Acyl-sn-glycero-3-phosphoethanolamine (n-C16:0) + H2O → Sn-Glycero-3-phosphoethanolamine + H+ + Hexadecanoate (n-C16:0) | cytosol | 3.1.1.5 | WP_052608298.1 | -
Glycerophosphodiester phosphodiesterase (Glycerophosphoethanolamine) | Sn-Glycero-3-phosphoethanolamine + H2O → Ethanolamine + Glycerol 3-phosphate + H+ | cytosol | 3.1.4.46 | WP_002774499.1 | -
Glycerol-3-phosphate acyltransferase (C12:0) | Dodecanoyl-ACP (n-C12:0ACP) + Glycerol 3-phosphate → 1-dodecanoyl-sn-glycerol 3-phosphate + Acyl carrier protein | cytosol | 2.3.1.15 | WP_002772421.1 or WP_002772772.1 | -
1-tetradecanoyl-sn-glycerol 3-phosphate O-acyltransferase (n-C12:0) | 1-dodecanoyl-sn-glycerol 3-phosphate + Dodecanoyl-ACP (n-C12:0ACP) → Acyl carrier protein + 1,2-didodecanoyl-sn-glycerol 3-phosphate | cytosol | 2.3.1.51 | WP_002770655.1 or WP_002772925.1 or WP_002773986.1 | -
CDP-diacylglycerol synthetase (n-C12:0) | CTP + H+ + 1,2-didodecanoyl-sn-glycerol 3-phosphate → CDP-1,2-didodecanoylglycerol + Diphosphate | cytosol | 2.7.7.41 | WP_052608099.1 | -
Phosphatidylglycerol synthase (n-C12:0) | CDP-1,2-didodecanoylglycerol + Glycerol 3-phosphate → CMP + H+ + Phosphatidylglycerophosphate (didodecanoyl, n-C12:0) | cytosol | 2.7.8.5 | WP_002768923.1 or WP_002775451.1 | -
Phosphatidylserine syntase (n-C12:0) | CDP-1,2-didodecanoylglycerol + L-Serine → CMP + H+ + Phosphatidylserine (didodecanoyl, n-C12:0) | cytosol | 2.7.8.8 | WP_002772209.1 | -
Phosphatidylserine decarboxylase (n-C12:0) | H+ + Phosphatidylserine (didodecanoyl, n-C12:0) → CO2 + Phosphatidylethanolamine (didodecanoyl, n-C12:0) | cytosol | 4.1.1.65 | WP_002772253.1 | -
Glycerol-3-phosphate acyltransferase (C14:0) | Glycerol 3-phosphate + Myristoyl-ACP (n-C14:0ACP) → 1-tetradecanoyl-sn-glycerol 3-phosphate + Acyl carrier protein | cytosol | 2.3.1.15 | WP_002772421.1 | -
1-tetradecanoyl-sn-glycerol 3-phosphate O-acyltransferase (n-C14:0) | 1-tetradecanoyl-sn-glycerol 3-phosphate + Myristoyl-ACP (n-C14:0ACP) → Acyl carrier protein + 1,2-ditetradecanoyl-sn-glycerol 3-phosphate | cytosol | 2.3.1.51 | WP_002770655.1 or WP_002772925.1 or WP_002773986.1 | -
CDP-diacylglycerol synthetase (n-C14:0) | CTP + H+ + 1,2-ditetradecanoyl-sn-glycerol 3-phosphate → CDP-1,2-ditetradecanoylglycerol + Diphosphate | cytosol | 2.7.7.41 | WP_052608099.1 | -
Phosphatidylglycerol synthase (n-C14:0) | CDP-1,2-ditetradecanoylglycerol + Glycerol 3-phosphate → CMP + H+ + Phosphatidylglycerophosphate (ditetradecanoyl, n-C14:0) | cytosol | - | WP_002775451.1 | -
Phosphatidylserine syntase (n-C14:0) | CDP-1,2-ditetradecanoylglycerol + L-Serine → CMP + H+ + Phosphatidylserine (ditetradecanoyl, n-C14:0) | cytosol | - | WP_002772209.1 | -
Phosphatidylserine decarboxylase (n-C14:0) | H+ + Phosphatidylserine (ditetradecanoyl, n-C14:0) → CO2 + Phosphatidylethanolamine (ditetradecanoyl, n-C14:0) | cytosol | - | WP_002772253.1 | -
Glycerol-3-phosphate acyltransferase (C14:1) | Glycerol 3-phosphate + Cis-tetradec-7-enoyl-[acyl-carrier protein] (n-C14:1) → 1-tetradec-7-enoyl-sn-glycerol 3-phosphate + Acyl carrier protein | cytosol | 2.3.1.15 | - | -
Glycerol-3-phosphate acyltransferase (C16:0) | Glycerol 3-phosphate + Palmitoyl-ACP (n-C16:0ACP) → 1-hexadecanoyl-sn-glycerol 3-phosphate + Acyl carrier protein | cytosol | 2.3.1.15 | WP_002772421.1 or WP_002772772.1 | -
Glycerol-3-phosphate acyltransferase (C16:1) | Glycerol 3-phosphate + Cis-hexadec-9-enoyl-[acyl-carrier protein] (n-C16:1) → 1-hexadec-9-enoyl-sn-glycerol 3-phosphate + Acyl carrier protein | cytosol | 2.3.1.15 | WP_002772421.1 or WP_002772772.1 | -
1-hexadec-7-enoyl-sn-glycerol 3-phosphate O-acyltransferase (n-C16:1) | 1-hexadec-9-enoyl-sn-glycerol 3-phosphate + Cis-hexadec-9-enoyl-[acyl-carrier protein] (n-C16:1) → Acyl carrier protein + 1,2-dihexadec-9-enoyl-sn-glycerol 3-phosphate | cytosol | 2.3.1.51 | WP_002770655.1 or WP_002772925.1 or WP_002773986.1 | -
CDP-diacylglycerol synthetase (n-C16:1) | CTP + H+ + 1,2-dihexadec-9-enoyl-sn-glycerol 3-phosphate → CDP-1,2-dihexadec-9-enoylglycerol + Diphosphate | cytosol | 2.7.7.41 | WP_052608099.1 | -
Phosphatidylglycerol synthase (n-C16:1) | CDP-1,2-dihexadec-9-enoylglycerol + Glycerol 3-phosphate → CMP + H+ + Phosphatidylglycerophosphate (dihexadec-9-enoyl, n-C16:1) | cytosol | 2.7.8.5 | WP_002768923.1 or WP_002775451.1 | -
Phosphatidylserine syntase (n-C16:1) | CDP-1,2-dihexadec-9-enoylglycerol + L-Serine → CMP + H+ + Phosphatidylserine (dihexadec-9-enoyl, n-C16:1) | cytosol | 2.7.8.8 | WP_002772209.1 | -
Phosphatidylserine decarboxylase (n-C16:1) | H+ + Phosphatidylserine (dihexadec-9-enoyl, n-C16:1) → CO2 + Phosphatidylethanolamine (dihexadec-9enoyl, n-C16:1) | cytosol | 4.1.1.65 | WP_002772253.1 | -
Glycerol-3-phosphate acyltransferase (C18:0) | Glycerol 3-phosphate + Octadecanoyl-ACP (n-C18:0ACP) → 1-octadecanoyl-sn-glycerol 3-phosphate + Acyl carrier protein | cytosol | 2.3.1.15 | WP_002772421.1 or WP_002772772.1 | -
Glycerol-3-phosphate acyltransferase (C18:1) | Glycerol 3-phosphate + Cis-octadec-11-enoyl-[acyl-carrier protein] (n-C18:1) → 1-octadec-11-enoyl-sn-glycerol 3-phosphate + Acyl carrier protein | cytosol | 2.3.1.15 | WP_002772421.1 or WP_002772772.1 | -
1-octadec-7-enoyl-sn-glycerol 3-phosphate O-acyltransferase (n-C18:1) | 1-octadec-11-enoyl-sn-glycerol 3-phosphate + Cis-octadec-11-enoyl-[acyl-carrier protein] (n-C18:1) → Acyl carrier protein + 1,2-dioctadec-11-enoyl-sn-glycerol 3-phosphate | cytosol | 2.3.1.51 | WP_002770655.1 or WP_002772925.1 or WP_002773986.1 | -
CDP-diacylglycerol synthetase (n-C18:1) | CTP + H+ + 1,2-dioctadec-11-enoyl-sn-glycerol 3-phosphate → CDP-1,2-dioctadec-11-enoylglycerol + Diphosphate | cytosol | 2.7.7.41 | WP_052608099.1 | -
Phosphatidylglycerol synthase (n-C18:1) | CDP-1,2-dioctadec-11-enoylglycerol + Glycerol 3-phosphate → CMP + H+ + Phosphatidylglycerophosphate (dioctadec-11-enoyl, n-C18:1) | cytosol | 2.7.8.5 | WP_002768923.1 or WP_002775451.1 | -
Phosphatidylserine syntase (n-C18:1) | CDP-1,2-dioctadec-11-enoylglycerol + L-Serine → CMP + H+ + Phosphatidylserine (dioctadec-11-enoyl, n-C18:1) | cytosol | 2.7.8.8 | WP_002772209.1 | -
Phosphatidylserine decarboxylase (n-C18:1) | H+ + Phosphatidylserine (dioctadec-11-enoyl, n-C18:1) → CO2 + Phosphatidylethanolamine (dioctadec-11-enoyl, n-C18:1) | cytosol | 4.1.1.65 | WP_002772253.1 | -
Glycerol-3-phosphate dehydrogenase (NAD) | Glycerol 3-phosphate + NAD+ ⇌ Dihydroxyacetone phosphate + H+ + NADH | cytosol | 1.1.1.94 | WP_002769771.1 or WP_002772694.1 or WP_002772995.1 or WP_002774478.1 | -
Glycerol-3-phosphate dehydrogenase (NADP) | Dihydroxyacetone phosphate + H+ + NADPH → Glycerol 3-phosphate + NADP+ | cytosol | 1.1.1.94 | WP_002772772.1 | -
Glycerol 3 phosphate dehydrogenase  menaquinone 7 | Glycerol 3-phosphate + Menaquinone 7 → Dihydroxyacetone phosphate + Menaquinol 7 | cytosol | - | WP_002772554.1 | -
2-acyl-glycerophospho-ethanolamine acyltransferase (n-C16:0) | 2-Acyl-sn-glycero-3-phosphoethanolamine (n-C16:0) + ATP + Hexadecanoate (n-C16:0) → AMP + Phosphatidylethanolamine (dihexadecanoyl, n-C16:0) + Diphosphate | cytosol | 2.3.1.40 | WP_002770655.1 or WP_086004591.1 | -
2-acyl-glycerophospho-glycerol acyltransferase (n-C16:0) | 2-Acyl-sn-glycero-3-phosphoglycerol (n-C16:0) + ATP + Hexadecanoate (n-C16:0) → AMP + Phosphatidylglycerol (dihexadecanoyl, n-C16:0) + Diphosphate | cytosol | - | WP_002770655.1 or WP_086004591.1 | -
Lysophospholipase L2 (2-acylglycerophosphoethanolamine, n-C18:0) | 2-Acyl-sn-glycero-3-phosphoethanolamine (n-C18:0) + H2O → Sn-Glycero-3-phosphoethanolamine + H+ + Octadecanoate (n-C18:0) | cytosol | 3.1.1.5 | WP_052608298.1 | -
Lysophospholipase L2 (2-acylglycerophosphoglycerol, n-C14:1) | 2-Acyl-sn-glycero-3-phosphoglycerol (n-C14:1) + H2O → Glycerophosphoglycerol + H+ + Tetradecenoate (n-C14:1) | cytosol | - | - | -
Glycerophosphodiester phosphodiesterase (Glycerophosphoglycerol) | Glycerophosphoglycerol + H2O → Glycerol + Glycerol 3-phosphate + H+ | cytosol | 3.1.4.46 | WP_002774499.1 | -
2-acyl-glycerophospho-glycerol acyltransferase (n-C14:1) | 2-Acyl-sn-glycero-3-phosphoglycerol (n-C14:1) + ATP + Tetradecenoate (n-C14:1) → AMP + Phosphatidylglycerol (ditetradec-7-enoyl, n-C14:1) + Diphosphate | cytosol | - | WP_002770655.1 or WP_086004591.1 | -
Lysophospholipase L2 (2-acylglycerophosphoglycerol, n-C18:1) | 2-Acyl-sn-glycero-3-phosphoglycerol (n-C18:1) + H2O → Glycerophosphoglycerol + H+ + Octadecenoate (n-C18:1) | cytosol | - | - | -
Phosphatidylglycerol phosphate phosphatase (periplasm, n-C14:0) | H2O + Phosphatidylglycerophosphate (didodecanoyl, n-C12:0) → Phosphatidylglycerol (didodecanoyl, n-C12:0) + Phosphate | periplasm | 3.1.3.27 | - | -
Cardiolipin synthase (periplasmic, n-C12:0) | 2 Phosphatidylglycerol (didodecanoyl, n-C12:0) ⇌ Cardiolipin (tetradodecanoyl, n-C12:0) + Glycerol | periplasm | - | WP_002772031.1 | -
Cardiolipin hydrolase (periplasm, n-C12:0) | Cardiolipin (tetradodecanoyl, n-C12:0) + H2O → H+ + 1,2-didodecanoyl-sn-glycerol 3-phosphate + Phosphatidylglycerol (didodecanoyl, n-C12:0) | periplasm | - | - | -
Phospholipase A2 (phosphatidate, n-C12:0) (periplasm) | H2O + 1,2-didodecanoyl-sn-glycerol 3-phosphate → 1-dodecanoyl-sn-glycerol 3-phosphate + Dodecanoate (n-C12:0) + H+ | periplasm | 3.1.1.4 | - | -
Lysophospholipase L1 (2-acylglycerophosphotidate, n-C12:0) (periplasm) | 1-dodecanoyl-sn-glycerol 3-phosphate + H2O → Dodecanoate (n-C12:0) + Glycerol 3-phosphate + H+ | periplasm | 3.1.1.5 | WP_002769641.1 | -
Phospholipase A1 (phosphatidylglycerol, n-C12:0) (periplasm) | H2O + Phosphatidylglycerol (didodecanoyl, n-C12:0) → 2-Acyl-sn-glycero-3-phosphoglycerol (n-C12:0) + Dodecanoate (n-C12:0) + H+ | periplasm | - | - | -
Cardiolipin synthase (periplasmic, n-C14:0) | 2 Phosphatidylglycerol (ditetradecanoyl, n-C14:0) ⇌ Cardiolipin (tetratetradecanoyl, n-C14:0) + Glycerol | periplasm | - | WP_002772031.1 | -
Cardiolipin hydrolase (periplasm, n-C14:0) | Cardiolipin (tetratetradecanoyl, n-C14:0) + H2O → H+ + 1,2-ditetradecanoyl-sn-glycerol 3-phosphate + Phosphatidylglycerol (ditetradecanoyl, n-C14:0) | periplasm | - | - | -
Phospholipase A2 (phosphatidate, n-C14:0) (periplasm) | H2O + 1,2-ditetradecanoyl-sn-glycerol 3-phosphate → 1-tetradecanoyl-sn-glycerol 3-phosphate + H+ + Tetradecanoate (n-C14:0) | periplasm | 3.1.1.4 | - | -
Lysophospholipase L1 (2-acylglycerophosphotidate, n-C14:0) (periplasm) | 1-tetradecanoyl-sn-glycerol 3-phosphate + H2O → Glycerol 3-phosphate + H+ + Tetradecanoate (n-C14:0) | periplasm | 3.1.1.5 | WP_002769641.1 | -
Phospholipase A1 (phosphatidylglycerol, n-C14:0) (periplasm) | H2O + Phosphatidylglycerol (ditetradecanoyl, n-C14:0) → 2-Acyl-sn-glycero-3-phosphoglycerol (n-C14:0) + H+ + Tetradecanoate (n-C14:0) | periplasm | - | - | -
Cardiolipin synthase (periplasmic, n-C16:0) | 2 Phosphatidylglycerol (dihexadecanoyl, n-C16:0) ⇌ Cardiolipin (tetrahexadecanoyl, n-C16:0) + Glycerol | periplasm | - | WP_002772031.1 | -
Cardiolipin hydrolase (periplasm, n-C16:0) | Cardiolipin (tetrahexadecanoyl, n-C16:0) + H2O → H+ + 1,2-dihexadecanoyl-sn-glycerol 3-phosphate + Phosphatidylglycerol (dihexadecanoyl, n-C16:0) | periplasm | - | - | -
Phospholipase A2 (phosphatidate, n-C16:0) (periplasm) | H2O + 1,2-dihexadecanoyl-sn-glycerol 3-phosphate → 1-hexadecanoyl-sn-glycerol 3-phosphate + H+ + Hexadecanoate (n-C16:0) | periplasm | 3.1.1.4 | - | -
Lysophospholipase L1 (2-acylglycerophosphotidate, n-C16:0) (periplasm) | 1-hexadecanoyl-sn-glycerol 3-phosphate + H2O → Glycerol 3-phosphate + H+ + Hexadecanoate (n-C16:0) | periplasm | 3.1.1.5 | WP_002769641.1 | -
Phospholipase A1 (phosphatidylglycerol, n-C16:0) (periplasm) | H2O + Phosphatidylglycerol (dihexadecanoyl, n-C16:0) → 2-Acyl-sn-glycero-3-phosphoglycerol (n-C16:0) + H+ + Hexadecanoate (n-C16:0) | periplasm | - | - | -
Cardiolipin synthase (periplasmic, n-C16:1) | 2 Phosphatidylglycerol (dihexadec-9-enoyl, n-C16:1) ⇌ Cardiolipin (tetrahexadec-9-enoyl, n-C16:1) + Glycerol | periplasm | - | WP_002772031.1 | -
Cardiolipin hydrolase (periplasm, n-C16:1) | Cardiolipin (tetrahexadec-9-enoyl, n-C16:1) + H2O → H+ + 1,2-dihexadec-9-enoyl-sn-glycerol 3-phosphate + Phosphatidylglycerol (dihexadec-9-enoyl, n-C16:1) | periplasm | - | - | -
Phospholipase A2 (phosphatidate, n-C16:1) (periplasm) | H2O + 1,2-dihexadec-9-enoyl-sn-glycerol 3-phosphate → 1-hexadec-9-enoyl-sn-glycerol 3-phosphate + H+ + Hexadecenoate (n-C16:1) | periplasm | - | - | -
Lysophospholipase L1 (2-acylglycerophosphotidate, n-C16:1) (periplasm) | 1-hexadec-9-enoyl-sn-glycerol 3-phosphate + H2O → Glycerol 3-phosphate + H+ + Hexadecenoate (n-C16:1) | periplasm | - | WP_002769641.1 | -
Phospholipase A1 (phosphatidylglycerol, n-C16:1) (periplasm) | H2O + Phosphatidylglycerol (dihexadec-9-enoyl, n-C16:1) → 2-Acyl-sn-glycero-3-phosphoglycerol (n-C16:1) + H+ + Hexadecenoate (n-C16:1) | periplasm | - | - | -
Cardiolipin synthase (periplasmic, n-C18:0) | 2 Phosphatidylglycerol (dioctadecanoyl, n-C18:0) ⇌ Cardiolipin (tetraoctadecanoyl, n-C18:0) + Glycerol | periplasm | - | WP_002772031.1 | -
Cardiolipin hydrolase (periplasm, n-C18:0) | Cardiolipin (tetraoctadecanoyl, n-C18:0) + H2O → H+ + 1,2-dioctadecanoyl-sn-glycerol 3-phosphate + Phosphatidylglycerol (dioctadecanoyl, n-C18:0) | periplasm | - | - | -
Phospholipase A2 (phosphatidate, n-C18:0) (periplasm) | H2O + 1,2-dioctadecanoyl-sn-glycerol 3-phosphate → 1-octadecanoyl-sn-glycerol 3-phosphate + H+ + Octadecanoate (n-C18:0) | periplasm | 3.1.1.4 | - | -
Lysophospholipase L1 (2-acylglycerophosphotidate, n-C18:0) (periplasm) | 1-octadecanoyl-sn-glycerol 3-phosphate + H2O → Glycerol 3-phosphate + H+ + Octadecanoate (n-C18:0) | periplasm | 3.1.1.5 | WP_002769641.1 | -
Phospholipase A1 (phosphatidylglycerol, n-C18:0) (periplasm) | H2O + Phosphatidylglycerol (dioctadecanoyl, n-C18:0) → 2-Acyl-sn-glycero-3-phosphoglycerol (n-C18:0) + H+ + Octadecanoate (n-C18:0) | periplasm | - | - | -
Phosphatidylglycerol phosphate phosphatase (periplasm, n-C14:0) | H2O + Phosphatidylglycerophosphate (ditetradecanoyl, n-C14:0) → Phosphatidylglycerol (ditetradecanoyl, n-C14:0) + Phosphate | periplasm | - | - | -
Phosphatidylglycerol phosphate phosphatase (periplasm, n-C14:1) | H2O + Phosphatidylglycerophosphate (ditetradec-7-enoyl, n-C14:1) → Phosphatidylglycerol (ditetradec-7-enoyl, n-C14:1) + Phosphate | periplasm | - | - | -
Phospholipase A1 (phosphatidylglycerol, n-C14:1) (periplasm) | H2O + Phosphatidylglycerol (ditetradec-7-enoyl, n-C14:1) → 2-Acyl-sn-glycero-3-phosphoglycerol (n-C14:1) + H+ + Tetradecenoate (n-C14:1) | periplasm | - | - | -
Phosphatidylglycerol phosphate phosphatase (periplasm, n-C16:0) | H2O + Phosphatidylglycerophosphate (dihexadecanoyl, n-C16:0) → Phosphatidylglycerol (dihexadecanoyl, n-C16:0) + Phosphate | periplasm | 3.1.3.27 | - | -
Phosphatidylglycerol phosphate phosphatase (periplasm, n-C16:1) | H2O + Phosphatidylglycerophosphate (dihexadec-9-enoyl, n-C16:1) → Phosphatidylglycerol (dihexadec-9-enoyl, n-C16:1) + Phosphate | periplasm | 3.1.3.27 | - | -
Phosphatidylglycerol phosphate phosphatase (periplasm, n-C18:0) | H2O + Phosphatidylglycerophosphate (dioctadecanoyl, n-C18:0) → Phosphatidylglycerol (dioctadecanoyl, n-C18:0) + Phosphate | periplasm | 3.1.3.27 | - | -
Phosphatidylglycerol phosphate phosphatase (periplasm, n-C18:1) | H2O + Phosphatidylglycerophosphate (dioctadec-11-enoyl, n-C18:1) → Phosphatidylglycerol (dioctadec-11-enoyl, n-C18:1) + Phosphate | periplasm | 3.1.3.27 | - | -
Phospholipase A1 (phosphatidylglycerol, n-C18:1) (periplasm) | H2O + Phosphatidylglycerol (dioctadec-11-enoyl, n-C18:1) → 2-Acyl-sn-glycero-3-phosphoglycerol (n-C18:1) + H+ + Octadecenoate (n-C18:1) | periplasm | - | - | -
Phospholipase A2 (phosphatidate, n-C14:1) (periplasm) | H2O + 1,2-ditetradec-7-enoyl-sn-glycerol 3-phosphate → 1-tetradec-7-enoyl-sn-glycerol 3-phosphate + H+ + Tetradecenoate (n-C14:1) | periplasm | 3.1.1.4 | - | -
Lysophospholipase L1 (2-acylglycerophosphotidate, n-C14:1) (periplasm) | 1-tetradec-7-enoyl-sn-glycerol 3-phosphate + H2O → Glycerol 3-phosphate + H+ + Tetradecenoate (n-C14:1) | periplasm | 3.1.1.5 | WP_002769641.1 | -
Phospholipase A2 (phosphatidate, n-C18:1) (periplasm) | H2O + 1,2-dioctadec-11-enoyl-sn-glycerol 3-phosphate → 1-octadec-11-enoyl-sn-glycerol 3-phosphate + H+ + Octadecenoate (n-C18:1) | periplasm | - | - | -
Lysophospholipase L1 (2-acylglycerophosphotidate, n-C18:1) (periplasm) | 1-octadec-11-enoyl-sn-glycerol 3-phosphate + H2O → Glycerol 3-phosphate + H+ + Octadecenoate (n-C18:1) | periplasm | - | WP_002769641.1 | -
Phospholipase A2 (phosphatidylethanolamine, n-C12:0) (periplasm) | H2O + Phosphatidylethanolamine (didodecanoyl, n-C12:0) → 1-Acyl-sn-glycero-3-phosphoethanolamine (n-C12:0) + Dodecanoate (n-C12:0) + H+ | periplasm | - | - | -
Lysophospholipase L1 (2-acylglycerophosphoethanolamine, n-C12:0) (periplasm) | 1-Acyl-sn-glycero-3-phosphoethanolamine (n-C12:0) + H2O → Dodecanoate (n-C12:0) + Sn-Glycero-3-phosphoethanolamine + H+ | periplasm | - | WP_002769641.1 | -
Phospholipase A2 (phosphatidylethanolamine, n-C14:0) (periplasm) | H2O + Phosphatidylethanolamine (ditetradecanoyl, n-C14:0) → 1-Acyl-sn-glycero-3-phosphoethanolamine (n-C14:0) + H+ + Tetradecanoate (n-C14:0) | periplasm | - | - | -
Lysophospholipase L1 (2-acylglycerophosphoethanolamine, n-C14:0) (periplasm) | 1-Acyl-sn-glycero-3-phosphoethanolamine (n-C14:0) + H2O → Sn-Glycero-3-phosphoethanolamine + H+ + Tetradecanoate (n-C14:0) | periplasm | - | WP_002769641.1 | -
Phospholipase A2 (phosphatidylethanolamine, n-C14:1) (periplasm) | H2O + Phosphatidylethanolamine (ditetradec-7-enoyl, n-C14:1) → 1-Acyl-sn-glycero-3-phosphoethanolamine (n-C14:1) + H+ + Tetradecenoate (n-C14:1) | periplasm | - | - | -
Lysophospholipase L1 (2-acylglycerophosphoethanolamine, n-C14:1) (periplasm) | 1-Acyl-sn-glycero-3-phosphoethanolamine (n-C14:1) + H2O → Sn-Glycero-3-phosphoethanolamine + H+ + Tetradecenoate (n-C14:1) | periplasm | - | WP_002769641.1 | -
Phospholipase A2 (phosphatidylethanolamine, n-C16:0) (periplasm) | H2O + Phosphatidylethanolamine (dihexadecanoyl, n-C16:0) → 1-Acyl-sn-glycero-3-phosphoethanolamine (n-C16:0) + H+ + Hexadecanoate (n-C16:0) | periplasm | - | - | -
Lysophospholipase L1 (2-acylglycerophosphoethanolamine, n-C16:0) (periplasm) | 1-Acyl-sn-glycero-3-phosphoethanolamine (n-C16:0) + H2O → Sn-Glycero-3-phosphoethanolamine + H+ + Hexadecanoate (n-C16:0) | periplasm | - | WP_002769641.1 | -
Phospholipase A2 (phosphatidylethanolamine, n-C16:1) (periplasm) | H2O + Phosphatidylethanolamine (dihexadec-9enoyl, n-C16:1) → 1-Acyl-sn-glycero-3-phosphoethanolamine (n-C16:1) + H+ + Hexadecenoate (n-C16:1) | periplasm | - | - | -
Lysophospholipase L1 (2-acylglycerophosphoethanolamine, n-C16:1) (periplasm) | 1-Acyl-sn-glycero-3-phosphoethanolamine (n-C16:1) + H2O → Sn-Glycero-3-phosphoethanolamine + H+ + Hexadecenoate (n-C16:1) | periplasm | - | WP_002769641.1 | -
Phospholipase A2 (phosphatidylethanolamine, n-C18:0) (periplasm) | H2O + Phosphatidylethanolamine (dioctadecanoyl, n-C18:0) → 1-Acyl-sn-glycero-3-phosphoethanolamine (n-C18:0) + H+ + Octadecanoate (n-C18:0) | periplasm | - | - | -
Lysophospholipase L1 (2-acylglycerophosphoethanolamine, n-C18:0) (periplasm) | 1-Acyl-sn-glycero-3-phosphoethanolamine (n-C18:0) + H2O → Sn-Glycero-3-phosphoethanolamine + H+ + Octadecanoate (n-C18:0) | periplasm | - | WP_002769641.1 | -
Phospholipase A2 (phosphatidylethanolamine, n-C18:1) (periplasm) | H2O + Phosphatidylethanolamine (dioctadec-11-enoyl, n-C18:1) → 1-Acyl-sn-glycero-3-phosphoethanolamine (n-C18:1) + H+ + Octadecenoate (n-C18:1) | periplasm | - | - | -
Lysophospholipase L1 (2-acylglycerophosphoethanolamine, n-C18:1) (periplasm) | 1-Acyl-sn-glycero-3-phosphoethanolamine (n-C18:1) + H2O → Sn-Glycero-3-phosphoethanolamine + H+ + Octadecenoate (n-C18:1) | periplasm | - | WP_002769641.1 | -